One subsystem of EMBL GEMs Paenisporosarcina indica PN2, a genome-scale metabolic model of Paenisporosarcina indica PN2: 3 reactions and 2 genes.
The model file names no subsystems; reactions are grouped by the subsystem or pathway that their identifiers have in BiGG, VMH, KEGG or MetaCyc, so a group may be only a fragment of its pathway.

1. L-alanine dehydrogenase, EC 1.4.1.1
   L-Alanine + H2O + NAD+ → H+ + NADH + Ammonium + Pyruvate  (cytosol)
   Genes: WP_075620062.1

2. Pyridoxal-5-phosphate synthase
   Glyceraldehyde 3-phosphate + L-Glutamine + Alpha-D-Ribose 5-phosphate → L-Glutamate + H+ + 3 H2O + Phosphate + Pyridoxal 5'-phosphate  (cytosol)

3. Ornithine transacetylase, EC 2.3.1.35
   N2-Acetyl-L-ornithine + L-Glutamate ⇌ N-Acetyl-L-glutamate + Ornithine  (cytosol)
   Genes: WP_075618730.1

Genes: WP_075620062.1, WP_075618730.1

Subsystem: Amino Acid Metabolism